# DNA replication - Arthrobacter sunyaminii
KEGG pathway asun03030
Organism: Arthrobacter sunyaminii (Prokaryotes > Bacteria > Actinomycetota > Arthrobacter)
Genes are placed on KEGG's reference pathway by orthology. The organism may not use every step.
Class: Genetic Information Processing > Replication and repair

[Genes]
* KG104_03135: hypothetical protein [K02342; EC 2.7.7.7]
* KG104_12650: exonuclease [K02342; EC 2.7.7.7]
* KG104_13560: 3'-5' exonuclease [K02342; EC 2.7.7.7]
* dnaE (KG104_06895): DNA polymerase III subunit alpha [K02337; EC 2.7.7.7]
* KG104_01125: DNA polymerase III subunit gamma and tau [K02343; EC 2.7.7.7]
* KG104_02110: DNA polymerase III subunit delta' [K02341; EC 2.7.7.7]
* holA (KG104_10420): DNA polymerase III subunit delta [K02340; EC 2.7.7.7]
* dnaN (KG104_00010): DNA polymerase III subunit beta [K02338; EC 2.7.7.7]
* dnaB (KG104_17715): replicative DNA helicase [K02314; EC 5.6.2.3]
* dnaG (KG104_05770): DNA primase [K02316; EC 2.7.7.101]
* ssb (KG104_11660): single-stranded DNA-binding protein [K03111]
* KG104_17730: single-stranded DNA-binding protein [K03111]
* KG104_11755: reverse transcriptase-like protein [K22316; EC 3.1.26.4, 3.1.3.73]
* KG104_11930: ribonuclease HII [K03470; EC 3.1.26.4]
* polA (KG104_09965): DNA polymerase I [K02335; EC 2.7.7.7]
* ligA (KG104_05515): NAD-dependent DNA ligase LigA [K01972; EC 6.5.1.2]
